# Monobactam biosynthesis - Exiguobacterium antarcticum
KEGG pathway ean00261
Organism: Exiguobacterium antarcticum (Prokaryotes > Bacteria > Bacilli > Exiguobacterium)
Projected from a reference pathway through KEGG orthologs, so not all of it need apply to this organism.
Class: Metabolism > Biosynthesis of other secondary metabolites

Reactions:
* L-Aspartate => 4-Phospho-L-aspartate. ATP + L-Aspartate <=> ADP + 4-Phospho-L-aspartate (R00480, EC 2.7.2.4). Catalysed by aspartate kinase: lysC (Eab7_0462).
* Pyruvate + L-Aspartate 4-semialdehyde => (2S,4S)-4-Hydroxy-2,3,4,5-tetrahydrodipicolinate. L-Aspartate 4-semialdehyde + Pyruvate <=> (2S,4S)-4-Hydroxy-2,3,4,5-tetrahydrodipicolinate + H2O (R10147, EC 4.3.3.7). Catalysed by 4-hydroxy-tetrahydrodipicolinate synthase: dapA (Eab7_0464).
* (2S,4S)-4-Hydroxy-2,3,4,5-tetrahydrodipicolinate => 2,3,4,5-Tetrahydrodipicolinate. 2,3,4,5-Tetrahydrodipicolinate + NAD+ + H2O <=> (2S,4S)-4-Hydroxy-2,3,4,5-tetrahydrodipicolinate + NADH + H+ (R04198, EC 1.17.1.8). Catalysed by 4-hydroxy-tetrahydrodipicolinate reductase: dapB (Eab7_0465).
* (2S,4S)-4-Hydroxy-2,3,4,5-tetrahydrodipicolinate => 2,3,4,5-Tetrahydrodipicolinate. 2,3,4,5-Tetrahydrodipicolinate + NADP+ + H2O <=> (2S,4S)-4-Hydroxy-2,3,4,5-tetrahydrodipicolinate + NADPH + H+ (R04199, EC 1.17.1.8). Catalysed by 4-hydroxy-tetrahydrodipicolinate reductase: dapB.

Other genes on the map:
* asd (Eab7_0463): Aspartate-semialdehyde dehydrogenase [K00133; EC 1.2.1.11]
